IMP biosynthesis via de novo pathway in Eoetvoesiella caeni

Class: Purine metabolism. Proteins placed by automatic annotation (unreviewed entries).

Sub-pathway: IMP from 5-formamido-1-(5-phospho-D-ribosyl)imidazole-4-carboxamide
Step 1 of 1: IMP cyclohydrolase (EC 3.5.4.10); phosphoribosylaminoimidazolecarboxamide formyltransferase (EC 2.1.2.3). Genes: purH (DFR37_105161, A0A366HBR2)
  IMP + H2O = 5-formamido-1-(5-phospho-D-ribosyl)imidazole-4-carboxamide [RHEA:18445]
  (6R)-10-formyltetrahydrofolate + 5-amino-1-(5-phospho-beta-D-ribosyl)imidazole-4-carboxamide = 5-formamido-1-(5-phospho-D-ribosyl)imidazole-4-carboxamide + (6S)-5,6,7,8-tetrahydrofolate [RHEA:22192]

Sub-pathway: N(1)-(5-phospho-D-ribosyl)glycinamide from 5-phospho-alpha-D-ribose 1-diphosphate
Step 1 of 2: amidophosphoribosyltransferase (EC 2.4.2.14). Genes: purF (DFR37_101169, A0A366HJM2)
  5-phospho-beta-D-ribosylamine + L-glutamate + diphosphate = 5-phospho-alpha-D-ribose 1-diphosphate + L-glutamine + H2O [RHEA:14905]
Step 2 of 2: phosphoribosylamine--glycine ligase (EC 6.3.4.13). Genes: purD (DFR37_12018, A0A366H234)
  5-phospho-beta-D-ribosylamine + glycine + ATP = N(1)-(5-phospho-beta-D-ribosyl)glycinamide + ADP + phosphate + H(+) [RHEA:17453]

Sub-pathway: N(2)-formyl-N(1)-(5-phospho-D-ribosyl)glycinamide from N(1)-(5-phospho-D-ribosyl)glycinamide (10-formyl THF route)
Step 1 of 1: phosphoribosylglycinamide formyltransferase 1 (EC 2.1.2.2). Genes: purN (DFR37_103204, A0A366HH59)
  N(1)-(5-phospho-beta-D-ribosyl)glycinamide + (6R)-10-formyltetrahydrofolate = N(2)-formyl-N(1)-(5-phospho-beta-D-ribosyl)glycinamide + (6S)-5,6,7,8-tetrahydrofolate + H(+) [RHEA:15053]

Sub-pathway: N(2)-formyl-N(1)-(5-phospho-D-ribosyl)glycinamide from N(1)-(5-phospho-D-ribosyl)glycinamide (formate route)
Step 1 of 1: phosphoribosylglycinamide formyltransferase 2 (EC 6.3.1.21). Genes: purT (DFR37_10440, A0A366HDJ8)
  N(1)-(5-phospho-beta-D-ribosyl)glycinamide + formate + ATP = N(2)-formyl-N(1)-(5-phospho-beta-D-ribosyl)glycinamide + ADP + phosphate + H(+) [RHEA:24829]

Sub-pathway: 5-amino-1-(5-phospho-D-ribosyl)imidazole from N(2)-formyl-N(1)-(5-phospho-D-ribosyl)glycinamide
Step 1 of 2: phosphoribosylformylglycinamidine synthase (EC 6.3.5.3). Genes: purL (DFR37_103324, A0A366HGH8)
  N(2)-formyl-N(1)-(5-phospho-beta-D-ribosyl)glycinamide + L-glutamine + ATP + H2O = 2-formamido-N(1)-(5-O-phospho-beta-D-ribosyl)acetamidine + L-glutamate + ADP + phosphate + H(+) [RHEA:17129]
Step 2 of 2: phosphoribosylformylglycinamidine cyclo-ligase (EC 6.3.3.1). Genes: purM (DFR37_10671, A0A366H955)
  2-formamido-N(1)-(5-O-phospho-beta-D-ribosyl)acetamidine + ATP = 5-amino-1-(5-phospho-beta-D-ribosyl)imidazole + ADP + phosphate + H(+) [RHEA:23032]

Sub-pathway: 5-amino-1-(5-phospho-D-ribosyl)imidazole-4-carboxylate from 5-amino-1-(5-phospho-D-ribosyl)imidazole (N5-CAIR route)
Step 1 of 2: 5-(carboxyamino)imidazole ribonucleotide synthase (EC 6.3.4.18). Genes: purK (DFR37_105203, A0A366HAR4)
  5-amino-1-(5-phospho-beta-D-ribosyl)imidazole + hydrogencarbonate + ATP = 5-carboxyamino-1-(5-phospho-D-ribosyl)imidazole + ADP + phosphate + 2 H(+) [RHEA:19317]
Step 2 of 2: 5-(carboxyamino)imidazole ribonucleotide mutase (EC 5.4.99.18). Genes: purE (DFR37_105204, A0A366HAU6)
  5-carboxyamino-1-(5-phospho-D-ribosyl)imidazole + H(+) = 5-amino-1-(5-phospho-D-ribosyl)imidazole-4-carboxylate [RHEA:13193]

Sub-pathway: 5-amino-1-(5-phospho-D-ribosyl)imidazole-4-carboxamide from 5-amino-1-(5-phospho-D-ribosyl)imidazole-4-carboxylate
Step 1 of 2: phosphoribosylaminoimidazolesuccinocarboxamide synthase (EC 6.3.2.6). Genes: purC (DFR37_105205, A0A366HCY0)
  5-amino-1-(5-phospho-D-ribosyl)imidazole-4-carboxylate + L-aspartate + ATP = (2S)-2-[5-amino-1-(5-phospho-beta-D-ribosyl)imidazole-4-carboxamido]succinate + ADP + phosphate + 2 H(+) [RHEA:22628]
Step 2 of 2: adenylosuccinate lyase (EC 4.3.2.2). Genes: DFR37_12043 (A0A366H1L0)
  N(6)-(1,2-dicarboxyethyl)-AMP = fumarate + AMP [RHEA:16853]
  (2S)-2-[5-amino-1-(5-phospho-beta-D-ribosyl)imidazole-4-carboxamido]succinate = 5-amino-1-(5-phospho-beta-D-ribosyl)imidazole-4-carboxamide + fumarate [RHEA:23920]

Sub-pathway: formate from 10-formyl-5,6,7,8-tetrahydrofolate
Step 1 of 1: formyltetrahydrofolate deformylase (EC 3.5.1.10). Genes: purU (DFR37_105185, A0A366HCV9)
  (6R)-10-formyltetrahydrofolate + H2O = (6S)-5,6,7,8-tetrahydrofolate + formate + H(+) [RHEA:19833]
